phosphatidate biosynthesis (yeast)

Organism: Brassica oleracea var. oleracea
Source: Boleracea_oleraceaCyc enzyme list, placed on PMN pathways by enzyme name (computationally predicted pathway/genome database)

Steps:
1. glycerone phosphate + oleoyl-CoA => 1-oleoyl-2-lyso-glycerone phosphate + coenzyme A (EC 2.3.1.42; RXN-15044)
   no enzyme is linked to this step in the database
2. 1-oleoyl-2-lyso-glycerone phosphate + NADPH + H+ => 1-oleoyl-sn-glycerol 3-phosphate + NADP+ (EC 1.1.1.101; RXN-15046)
   enzyme: 1-acyl dihydroxyacetone phosphate reductase, encoded by Bo2g009680, Bo00615s210, Bo3g005400, Bo3g099450
   follows step 4
3. 1-oleoyl-sn-glycerol 3-phosphate + oleoyl-CoA => bisoleoyl phosphatidate + coenzyme A (EC 2.3.1.51; RXN-15043)
   no enzyme is linked to this step in the database
   follows step 4
4. sn-glycerol 3-phosphate + oleoyl-CoA => 1-oleoyl-sn-glycerol 3-phosphate + coenzyme A (EC 2.3.1.15; RXN-15045)
   no enzyme is linked to this step in the database
   follows step 5
5. glycerone phosphate + NADH + H+ => sn-glycerol 3-phosphate + NAD+ (EC 1.1.1.8; 1.1.1.8-RXN)
   enzyme: Glycerol-3-phosphate dehydrogenase, encoded by Bo6g124530, Bo5g137520, Bo1g143970
   enzyme: glycerol 3-phosphate dehydrogenase, encoded by Bo4g190360, Bo6g064600, Bo5g141250, Bo4g140370, Bo4g013340, Bo3g035700

Genes (13): Bo2g009680, Bo00615s210, Bo3g005400, Bo3g099450, Bo6g124530, Bo4g190360, Bo5g137520, Bo6g064600, Bo1g143970, Bo5g141250, Bo4g140370, Bo4g013340, Bo3g035700

Identifier: PWY-7411
Pathway class: Phospholipid Biosynthesis
Linked pathways: glycerone phosphate -> glycolysis; bisoleoyl phosphatidate -> phospholipid remodeling (phosphatidate) -> diacylglycerol and triacylglycerol biosynthesis -> CDP-diacylglycerol biosynthesis I
Evidence in the reference record: experimental
References: PMID 22910056, 21275641, 9370313, 10617610, 11544256, 1499720, 19150427, 2542283, 9401016, 10049376, 20332534, 16135509, 16267052, 20016004, 8408076, 1767529, 22090344

Summary (from the reference record of this pathway):
Phosphatidate (PA) is a central metabolite for the biosynthesis of triacylglycerols and major phospholipids such as phosphatidylcholine (PC), phosphatidylethanolamine (PE), phosphatidylserine (PS) and phosphatidylinositol (PI), the latter being synthesized through the metabolization of PA via the CDP-diacylglycerol pathway (see CDP-diacylglycerol biosynthesis I) [PMID 20332534]. Phosphatidate is known to be synthesized in yeast [PMID 10049376, 9401016] and mammals [PMID 9370313] by two pathways, one pathway takes the route via sn-glycerol 3-phosphate (G3P) (see phosphatidate biosynthesis II (the glycerol-3-phosphate pathway)) and the other pathway produces phosphatidate through glycerone phosphate (DHAP) (see phosphatidate biosynthesis I (the dihydroxyacetone pathway)). 

The impact of phosphatidate on the regulation of phospholipid biosynthesis has been under investigation for some time. It could be demonstrated that the transcriptional regulation of gene expression in Saccharomyces cerevisiae is subject to the content of phosphatidate in the cell which controls the biochemistry of enzymes active in the synthesis of phospholipids [PMID 21275641]. The formation of diacylglycerol (DAG), a precursor for triacylglycerol (TAG) and phospholipid biosynthesis, is catalyzed both by the triacylglycerol lipase TGL4 [PMID 16135509] and phosphatidate phosphatase PAH1 [PMID 2542283], the former catalyzing the degradation of TAG and the latter forming DAG by dephosphorylation of phosphatidate (PA). Both enzymes are regulated in their activity through a cyclin-dependent kinase (CDK1/CDC28) which phosphorylates both enzymes resulting in the activation of TGL4 and inactivation of PAH1 indicating their control of the flux in the DAG/TAG pathway, the gateway to phospholipids synthesis [PMID 19150427, 22910056]. 

In the G3P pathway glycerone phosphate is reduced to sn-glycerol 3-phosphate which is catalyzed by the NAD-dependent glycerol-3-phosphate dehydrogenase encoded in yeast by GPD1 [PMID 1499720]. Glycerol-3-phosphate is then the substrate for the two enzymes expressing dual glycerol-3-phosphate O-acyltransferase/dihydroxyacetone phosphate acyltransferase activity, i.e. SCT1p and GPT2p [PMID 11544256] which results in the formation of an lyso-phosphatidate. In the DHAP branch the latter enzymes also catalyze the esterification of glycerone phosphate with a fatty acid forming a lyso-glycerone phosphate which is subsequently reduced by the 1-acyl dihydroxyacetone phosphate reductase encoded by AYR1 [PMID 10617610] yielding the corresponding lyso-phosphatidate. In the last step of the pathway lyso-phosphatidate undergoes another acylation which forms the key product for phospholipid biosynthesis, i.e. phosphatidate. Because of the central metabolic position of phosphatidate it is not unexpected that many of the lyso-phospholipid acyltransferases accept lyso-phosphatidate, e.g. 1-oleoyl-sn-glycerol 3-phosphate as substrate and re-esterify it to the corresponding phosphatidate molecular species, e.g. bisoleoyl phosphatidate with varying efficiency. Besides the triacylglycerol lipases TGL4p [PMID 16135509, 16267052, 20332534] and TGL5p [PMID 16135509, 20016004] which also demonstrated oleoyl-CoA:lysophosphatidate acyltransferase (LPAT) activity the major LPATs in Saccharomyces cerevisiae are SLC1p [PMID 8408076, 1767529] and LOA1p [PMID 22090344] which have both a dual location at the endoplasmatic reticulum and lipid droplets in the yeast cell.
